CTP biosynthesis via de novo pathway in Penicillium flavigenum

Class: Pyrimidine metabolism. Proteins placed by automatic annotation (unreviewed entries).

Sub-pathway: CTP from UDP
Step 2 of 2: CTP synthase (glutamine hydrolyzing) (EC 6.3.4.2). Genes: PENFLA_c019G08719 (A0A1V6SZ44), PENFLA_c002G08181 (A0A1V6TY26)
  UTP + L-glutamine + ATP + H2O = CTP + L-glutamate + ADP + phosphate + 2 H(+) [RHEA:26426]
